MapMan bin: RNA processing > mRNA silencing > miRNA pathway > DCL1-HYL1 miRNA biogenesis complex > component TOUGH
Species: Marchantia polymorpha
Database: MapMan bin assignment (PLAZA 5.0)
Identifier: 16.9.2.1.4
Parent bin: RNA processing > mRNA silencing > miRNA pathway > DCL1-HYL1 miRNA biogenesis complex

Genes assigned to this bin (1):
- Mapoly0043s0012
